Organism: Corallococcus coralloides DSM 2259. Proteins placed by automatic annotation (unreviewed entries).

Sub-pathway: iminoaspartate from L-aspartate (oxidase route)
Step 1 of 1: L-aspartate oxidase (EC 1.4.3.16). Genes: nadB (COCOR_04833, H8MM52)
  L-aspartate + O2 = iminosuccinate + H2O2 [RHEA:25876]

Sub-pathway: quinolinate from L-kynurenine
Step 1 of 3: kynurenine 3-monooxygenase (EC 1.14.13.9). Genes: kmo (COCOR_00866, H8MK34)
  L-kynurenine + NADPH + O2 + H(+) = 3-hydroxy-L-kynurenine + NADP(+) + H2O [RHEA:20545]
Step 2 of 3: kynureninase (EC 3.7.1.3). Genes: kynU (COCOR_00867, H8MK35)
  L-kynurenine + H2O = anthranilate + L-alanine + H(+) [RHEA:16813]
  3-hydroxy-L-kynurenine + H2O = 3-hydroxyanthranilate + L-alanine + H(+) [RHEA:25143]
Step 3 of 3: 3-hydroxyanthranilate 3,4-dioxygenase (EC 1.13.11.6). Genes: nbaC (COCOR_00869, H8MK37)
  3-hydroxyanthranilate + O2 = (2Z,4Z)-2-amino-3-carboxymuconate 6-semialdehyde [RHEA:17953]

Sub-pathway: quinolinate from iminoaspartate
Step 1 of 1: quinolinate synthase (EC 2.5.1.72). Genes: nadA (COCOR_05445, H8MXM7)
  iminosuccinate + dihydroxyacetone phosphate = quinolinate + phosphate + 2 H2O + H(+) [RHEA:25888]

Sub-pathway: nicotinate D-ribonucleotide from quinolinate
Step 1 of 1: nicotinate-nucleotide diphosphorylase (carboxylating) (EC 2.4.2.19). Genes: nadC (COCOR_03320, H8MHV4)
  nicotinate beta-D-ribonucleotide + CO2 + diphosphate = quinolinate + 5-phospho-alpha-D-ribose 1-diphosphate + 2 H(+) [RHEA:12733]

Sub-pathway: deamido-NAD(+) from nicotinate D-ribonucleotide
Step 1 of 1: nicotinate-nucleotide adenylyltransferase (EC 2.7.7.18). Genes: nadD (COCOR_03772, H8MR06)
  nicotinate beta-D-ribonucleotide + ATP + H(+) = deamido-NAD(+) + diphosphate [RHEA:22860]

Sub-pathway: NAD(+) from deamido-NAD(+) (L-Gln route)
Step 1 of 1: NAD(+) synthase (glutamine-hydrolyzing) (EC 6.3.5.1). Genes: nadE1 (COCOR_07429, H8MMP6)
  deamido-NAD(+) + L-glutamine + ATP + H2O = L-glutamate + AMP + diphosphate + NAD(+) + H(+) [RHEA:24384]

Sub-pathway: NAD(+) from deamido-NAD(+) (ammonia route)
Step 1 of 1: NAD(+) synthase (EC 6.3.1.5). Genes: nadE (COCOR_05271, H8MUE6)
  deamido-NAD(+) + NH4(+) + ATP = AMP + diphosphate + NAD(+) + H(+) [RHEA:21188]

Not placed at a step:
Other members. Genes: COCOR_06068 (H8ML35)

Pathway: NAD(+) biosynthesis (cofactor biosynthesis) in Corallococcus coralloides DSM 2259.
